Riboflavin metabolism - Corynebacterium callunae
KEGG pathway ccn00740
Organism: Corynebacterium callunae (Prokaryotes > Bacteria > Actinomycetota > Corynebacterium)
Genes are placed on KEGG's reference pathway by orthology. The organism may not use every step.
Class: Metabolism > Metabolism of cofactors and vitamins

[Riboflavin biosynthesis, plants and bacteria, GTP => riboflavin/FMN/FAD (module M00125, partly present)]
(1) GTP => 2,5-Diamino-6-(5-phospho-D-ribosylamino)pyrimidin-4(3H)-one. GTP + 4 H2O <=> Formate + 2,5-Diamino-6-(5-phospho-D-ribosylamino)pyrimidin-4(3H)-one + 2 Orthophosphate (R00425, EC 3.5.4.25). Catalysed by 3,4-dihydroxy 2-butanone 4-phosphate synthase / GTP cyclohydrolase II: H924_07545.
(2) 2,5-Diamino-6-(5-phospho-D-ribosylamino)pyrimidin-4(3H)-one => 5-Amino-6-(5'-phosphoribosylamino)uracil. 2,5-Diamino-6-(5-phospho-D-ribosylamino)pyrimidin-4(3H)-one + H2O <=> 5-Amino-6-(5'-phosphoribosylamino)uracil + Ammonia (R03459, EC 3.5.4.26). Catalysed by diaminohydroxyphosphoribosylaminopyrimidine deaminase / 5-amino-6-(5-phosphoribosylamino)uracil reductase: H924_07555.
(3) 5-Amino-6-(5'-phosphoribosylamino)uracil => 5-Amino-6-(5'-phospho-D-ribitylamino)uracil. 5-Amino-6-(5'-phospho-D-ribitylamino)uracil + NADP+ <=> 5-Amino-6-(5'-phosphoribosylamino)uracil + NADPH + H+ (R03458, EC 1.1.1.193). Catalysed by diaminohydroxyphosphoribosylaminopyrimidine deaminase / 5-amino-6-(5-phosphoribosylamino)uracil reductase: H924_07555.
(4) 5-Amino-6-(5'-phospho-D-ribitylamino)uracil => 5-Amino-6-(1-D-ribitylamino)uracil. Reaction R07280. No gene is listed for this step.
(5) New starting compound: D-Ribulose 5-phosphate => L-3,4-Dihydroxybutan-2-one 4-phosphate. D-Ribulose 5-phosphate <=> L-3,4-Dihydroxybutan-2-one 4-phosphate + Formate (R07281, EC 4.1.99.12). Catalysed by 3,4-dihydroxy 2-butanone 4-phosphate synthase / GTP cyclohydrolase II: H924_07545.
(6) 5-Amino-6-(1-D-ribitylamino)uracil + L-3,4-Dihydroxybutan-2-one 4-phosphate => 6,7-Dimethyl-8-(D-ribityl)lumazine. 5-Amino-6-(1-D-ribitylamino)uracil + L-3,4-Dihydroxybutan-2-one 4-phosphate <=> 6,7-Dimethyl-8-(D-ribityl)lumazine + 2 H2O + Orthophosphate (R04457, EC 2.5.1.78). Catalysed by 6,7-dimethyl-8-ribityllumazine synthase: ribH (H924_07540).
(7) 6,7-Dimethyl-8-(D-ribityl)lumazine => Riboflavin. 2 6,7-Dimethyl-8-(D-ribityl)lumazine <=> Riboflavin + 5-Amino-6-(1-D-ribitylamino)uracil (R00066, EC 2.5.1.9). Catalysed by riboflavin synthase: H924_07550.
(8) Riboflavin => FMN. ATP + Riboflavin <=> ADP + FMN (R00549, EC 2.7.1.26). Catalysed by riboflavin kinase / FMN adenylyltransferase: H924_08315.
(9) FMN => FAD. ATP + FMN <=> Diphosphate + FAD (R00161, EC 2.7.7.2). Catalysed by riboflavin kinase / FMN adenylyltransferase: H924_08315.

[Further reactions]
- FMN => Reduced FMN. Reduced FMN + NADP+ <=> FMN + NADPH + H+ (R05706, EC 1.5.1.38). Catalysed by FMN reductase: H924_07790.
- Prenol => Dimethylallyl phosphate. Prenol + ATP <=> Dimethylallyl phosphate + ADP (R12897, EC 2.7.1.-). Catalysed by hydroxyethylthiazole kinase: H924_06715.
